Organism: archaeon bin1429, genome GCA_020343435.1 (Other_Archaea); 2 of 18 orthologous groups of one pathway present.

- Idi, Isopentenyldiphosphate isomerase (COG1443; EC 5.3.3.2): JSW08_01660 (UCD21231.1, 169 aa)
  isopentenyl diphosphate = dimethylallyl diphosphate
- IspA, Geranylgeranyl pyrophosphate synthase (COG0142; EC 2.5.1.10): JSW08_01185 (UCD21142.1, 344 aa)
  isopentenyl diphosphate + (2E)-geranyl diphosphate = (2E,6E)-farnesyl diphosphate + diphosphate
Not found in this genome: GlpA (COG0578), GpsA (COG0240), DAK1 (COG2376), GldA (COG0371), PksG (COG3425), HMG1 (COG1257), ERG12 (COG1577), ERG8 (COG3890), MVD1 (COG3407), LldD (COG1304), Dxr (COG0743), IspD (COG1211), IspE (COG1947), IspF (COG0245), IspG (COG0821), IspH (COG0761)

Pathway or system: Isoprenoid biosynthesis.
